Phosphatidylcholine biosynthesis in Myripristis murdjan

Class: Phospholipid metabolism. Proteins placed by automatic annotation (unreviewed entries).

Sub-pathway: phosphatidylcholine from phosphocholine
Step 1 of 2: choline-phosphate cytidylyltransferase (EC 2.7.7.15). Genes: pcyt1ba (A0A667X4T0), pcyt1bb (A0A667XST1), pcyt1aa (A0A667ZFP3)
  phosphocholine + CTP + H(+) = CDP-choline + diphosphate [RHEA:18997]

Not placed at a step:
Member: phosphatidylethanolamine N-methyltransferase (EC 2.1.1.17); phosphatidyl-N-methylethanolamine N-methyltransferase (EC 2.1.1.71). Genes: PEMT (A0A667XZY2)
  a 1,2-diacyl-sn-glycero-3-phosphoethanolamine + S-adenosyl-L-methionine = a 1,2-diacyl-sn-glycero-3-phospho-N-methylethanolamine + S-adenosyl-L-homocysteine + H(+) [RHEA:11164]
  a 1,2-diacyl-sn-glycero-3-phospho-N,N-dimethylethanolamine + S-adenosyl-L-methionine = a 1,2-diacyl-sn-glycero-3-phosphocholine + S-adenosyl-L-homocysteine + H(+) [RHEA:32739]
  a 1,2-diacyl-sn-glycero-3-phospho-N-methylethanolamine + S-adenosyl-L-methionine = a 1,2-diacyl-sn-glycero-3-phospho-N,N-dimethylethanolamine + S-adenosyl-L-homocysteine + H(+) [RHEA:32735]
  1,2-di-(9Z-octadecenoyl)-sn-glycero-3-phospho-N,N-dimethylethanolamine + S-adenosyl-L-methionine = 1,2-di-(9Z-octadecenoyl)-sn-glycero-3-phosphocholine + S-adenosyl-L-homocysteine + H(+) [RHEA:70623]
  1,2-di-(9Z-octadecenoyl)-sn-glycero-3-phosphoethanolamine + S-adenosyl-L-methionine = 1,2-di-(9Z-octadecenoyl)-sn-glycero-3-phospho-N-methylethanolamine + S-adenosyl-L-homocysteine + H(+) [RHEA:70619]
  1,2-di-(9Z-octadecenoyl)-sn-glycero-3-phospho-N-methylethanolamine + S-adenosyl-L-methionine = 1,2-di-(9Z-octadecenoyl)-sn-glycero-3-phospho-N,N-dimethylethanolamine + S-adenosyl-L-homocysteine + H(+) [RHEA:46112]
  1-hexadecanoyl-2-(4Z,7Z,10Z,13Z,16Z,19Z-docosahexaenoyl)-sn-glycero-3-phospho-N-methylethanolamine + S-adenosyl-L-methionine = 1-hexadecanoyl-2-(4Z,7Z,10Z,13Z,16Z,19Z-docosahexaenoyl)-sn-glycero-3-phospho-N,N-dimethylethanolamine + S-adenosyl-L-homocysteine + H(+) [RHEA:70767]
  1,2-di-(9Z,12Z-octadecadienoyl)-sn-glycero-3-phospho-N-methylethanolamine + S-adenosyl-L-methionine = 1,2-di-(9Z,12Z-octadecadienoyl)-sn-glycero-3-phospho-N,N-dimethylethanolamine + S-adenosyl-L-homocysteine + H(+) [RHEA:70743]
  1,2-di-(9Z,12Z-octadecadienoyl)-sn-glycero-3-phosphoethanolamine + S-adenosyl-L-methionine = 1,2-di-(9Z,12Z-octadecadienoyl)-sn-glycero-3-phospho-N-methylethanolamine + S-adenosyl-L-homocysteine + H(+) [RHEA:70739]
  1,2-di-(9Z,12Z,15Z-octadecatrienoyl)-sn-glycero-3-phosphoethanolamine + S-adenosyl-L-methionine = 1,2-di-(9Z,12Z,15Z-octadecatrienoyl)-sn-glycero-3-phospho-N-methylethanolamine + S-adenosyl-L-homocysteine + H(+) [RHEA:70751]
  1-hexadecanoyl-2-(4Z,7Z,10Z,13Z,16Z,19Z-docosahexaenoyl)-sn-glycero-3-phospho-N,N-dimethylethanolamine + S-adenosyl-L-methionine = 1-hexadecanoyl-2-(4Z,7Z,10Z,13Z,16Z,19Z-docosahexaenoyl)-sn-glycero-3-phosphocholine + S-adenosyl-L-homocysteine + H(+) [RHEA:70771]
  1,2-di-(9Z,12Z,15Z-octadecatrienoyl)-sn-glycero-3-phospho-N,N-dimethylethanolamine + S-adenosyl-L-methionine = 1,2-di-(9Z,12Z,15Z-octadecatrienoyl)-sn-glycero-3-phosphocholine + S-adenosyl-L-homocysteine + H(+) [RHEA:70759]
  1-hexadecanoyl-2-(4Z,7Z,10Z,13Z,16Z,19Z-docosahexaenoyl)-sn-glycero-3-phosphoethanolamine + S-adenosyl-L-methionine = 1-hexadecanoyl-2-(4Z,7Z,10Z,13Z,16Z,19Z-docosahexaenoyl)-sn-glycero-3-phospho-N-methylethanolamine + S-adenosyl-L-homocysteine + H(+) [RHEA:70763]
  1,2-di-(9Z,12Z-octadecadienoyl)-sn-glycero-3-phospho-N,N-dimethylethanolamine + S-adenosyl-L-methionine = 1,2-di-(9Z,12Z-octadecadienoyl)-sn-glycero-3-phosphocholine + S-adenosyl-L-homocysteine + H(+) [RHEA:70747]
  1,2-di-(9Z,12Z,15Z-octadecatrienoyl)-sn-glycero-3-phospho-N-methylethanolamine + S-adenosyl-L-methionine = 1,2-di-(9Z,12Z,15Z-octadecatrienoyl)-sn-glycero-3-phospho-N,N-dimethylethanolamine + S-adenosyl-L-homocysteine + H(+) [RHEA:70755]
